Organism: Natronobacterium lacisalsi AJ5. Proteins placed by automatic annotation (unreviewed entries).

Member: diphthine synthase (EC 2.1.1.98). Genes: dphB (C445_17424, M0L6I5)
  2-[(3S)-amino-3-carboxypropyl]-L-histidyl-[translation elongation factor 2] + 3 S-adenosyl-L-methionine = diphthine-[translation elongation factor 2] + 3 S-adenosyl-L-homocysteine + 3 H(+) [RHEA:36415]
Member: 2-(3-amino-3-carboxypropyl)histidine synthase (EC 2.5.1.108). Genes: C445_14524 (M0LFR3)
  L-histidyl-[translation elongation factor 2] + S-adenosyl-L-methionine = 2-[(3S)-amino-3-carboxypropyl]-L-histidyl-[translation elongation factor 2] + S-methyl-5'-thioadenosine + H(+) [RHEA:36783]

Pathway: peptidyl-diphthamide biosynthesis (protein modification) in Natronobacterium lacisalsi AJ5.
